A KEGG organism pathway
Organism: Pseudoalteromonas piscicida (Prokaryotes > Bacteria > other Gammaproteobacteria > Pseudoalteromonas)
Derived from the reference map by orthology, which does not show that the pathway is active here.

[Genes]
  rpoB (B1L02_01605): DNA-directed RNA polymerase subunit beta [K03043; EC 2.7.7.6]
  rpoC (B1L02_01610): DNA-directed RNA polymerase subunit beta' [K03046; EC 2.7.7.6]
  B1L02_17245: DNA-directed RNA polymerase subunit alpha [K03040; EC 2.7.7.6]
  B1L02_16540: DNA-directed RNA polymerase subunit omega [K03060; EC 2.7.7.6]

The pathway described above: RNA polymerase - Pseudoalteromonas piscicida
KEGG pathway ppis03020
Class: Genetic Information Processing > Transcription
